# Styrene degradation - Chromobacterium vaccinii
KEGG pathway cvc00643
Organism: Chromobacterium vaccinii (Prokaryotes > Bacteria > Betaproteobacteria > Chromobacterium)
The steps and any description are KEGG's general ones. This genome's genes are matched to them by orthology.
Only part of this genome's gene assignments is listed here.
Class: Metabolism > Xenobiotics biodegradation and metabolism

## Reactions
* Homogentisate => 4-Maleylacetoacetate. Homogentisate + Oxygen <=> 4-Maleylacetoacetate (R02519, EC 1.13.11.5). Catalysed by homogentisate 1,2-dioxygenase: BKX93_17895.
* 4-Maleylacetoacetate <=> 4-Fumarylacetoacetate (R03181, EC 5.2.1.2). Catalysed by maleylacetoacetate isomerase: BKX93_17905.
* 4-Fumarylacetoacetate => Fumarate + Acetoacetate. Acetoacetate + Fumarate <=> 4-Fumarylacetoacetate + H2O (R01364, EC 3.7.1.2). Catalysed by fumarylacetoacetate (FAA) hydrolase: BKX93_17900.
* Acrylamide => Acrylic acid. Acrylic acid + Ammonia <=> Acrylamide + H2O (R05551, EC 3.5.1.4). Catalysed by amidase: BKX93_08265, BKX93_08590, BKX93_10955.
* 2-Phenylacetamide => Phenylacetic acid. 2-Phenylacetamide + H2O <=> Phenylacetic acid + Ammonia (R02540, EC 3.5.1.4). Catalysed by amidase: BKX93_08265, BKX93_08590, BKX93_10955.
